A KEGG organism pathway
Organism: Moraxella bovis (Prokaryotes > Bacteria > other Gammaproteobacteria > Moraxella)
Genes are placed on KEGG's reference pathway by orthology. The organism may not use every step.

## Interactions and regulation (reference wiring, genes placed by orthology)
DQF64_00775 [prtC] inhibits LL-37.
DQF64_04965 [acrA] binds DQF64_04970 [acrB].
The complex of DQF64_04965 [acrA] + DQF64_04970 [acrB] binds DQF64_11570 [tolC].
DQF64_03070 [lpxA] activates KDO2-lipid A.

## Genes
DQF64_00775: hypothetical protein [K01406; EC 3.4.24.40]
DQF64_14215: Do family serine endopeptidase [K04771; EC 3.4.21.107]
DQF64_00430: thiol:disulfide interchange protein DsbA/DsbL [K03673; EC 1.8.4.15]
DQF64_04965: efflux RND transporter periplasmic adaptor subunit [K03585]
DQF64_04970: hydrophobe/amphiphile efflux-1 family RND transporter [K18138]
DQF64_11570: TolC family protein [K12340]
DQF64_03070: acyl-ACP--UDP-N-acetylglucosamine O-acyltransferase [K00677; EC 2.3.1.129]

This pathway is Cationic antimicrobial peptide (CAMP) resistance - Moraxella bovis.
KEGG pathway mboi01503
Class: Human Diseases > Drug resistance: antimicrobial
